# ABC transporters - Candidatus Methylopumilus universalis
KEGG pathway muv02010
Organism: Candidatus Methylopumilus universalis (Prokaryotes > Bacteria > Betaproteobacteria > Methylopumilus)
Derived from the reference map by orthology, which does not show that the pathway is active here.
Only part of this genome's gene assignments is listed here.
Class: Environmental Information Processing > Membrane transport

The ATP-binding cassette (ABC) transporters form one of the largest known protein families, and are widespread in bacteria, archaea, and eukaryotes. They couple ATP hydrolysis to active transport of a wide variety of substrates such as ions, sugars, lipids, sterols, peptides, proteins, and drugs. The structure of a prokaryotic ABC transporter usually consists of three components; typically two integral membrane proteins each having six transmembrane segments, two peripheral proteins that bind and hydrolyze ATP, and a periplasmic (or lipoprotein) substrate-binding protein. Many of the genes for the three components form operons as in fact observed in many bacterial and archaeal genomes. On the other hand, in a typical eukaryotic ABC transporter, the membrane spanning protein and the ATP-binding protein are fused, forming a multi-domain protein with the membrane-spanning domain (MSD) and the nucleotide-binding domain (NBD).

Interactions and regulation (reference wiring, genes placed by orthology)
Key: -> activation, -| inhibition, => induced expression, =| repressed expression, --- binding, -+- dissociation, ..> indirect effect, -/- lost interaction, ... state change.
Orthophosphate is linked to the complex of pstA + pstC (relation type not given)
Lipopolysaccharide is linked to the complex of lptB + lptG + lptF (relation type not given)
Phospholipid is linked to the complex of mlaE + mlaD (relation type not given)

Genes
pstC (FIT94_04675): phosphate transport system permease protein [K02037]
pstA (FIT94_04680): phosphate transport system permease protein [K02038]
mlaE (FIT94_00755): phospholipid/cholesterol/gamma-HCH transport system permease protein [K02066]
mlaD (FIT94_00760): phospholipid/cholesterol/gamma-HCH transport system substrate-binding protein [K02067]
lptB (FIT94_00570): lipopolysaccharide export system ATP-binding protein [K06861; EC 7.5.2.5]
lptF (FIT94_00680): lipopolysaccharide export system permease protein [K07091]
lptG (FIT94_00675): lipopolysaccharide export system permease protein [K11720]
